Organism: Rattus norvegicus (translated from human by orthology)
Evidence: text mining, prediction, high-throughput screens or automatic expansion of pathway diagrams; not curated as such by hand

Text-mined or predicted regulation:
- Transcription factors without a cited paper, each regulates transcription of [this gene product]: A0A8I5ZMQ8, Hnf4a [PAZAR, DoRothEA confidence D]

Target: A6KE90
Identifier: A6KE90